MapMan bin: Carbohydrate metabolism > gluconeogenesis
Species: Chlamydomonas reinhardtii
Database: MapMan bin assignment (PLAZA 5.0)
Identifier: 3.10
Parent bin: Carbohydrate metabolism
Child terms with annotated genes: Carbohydrate metabolism > gluconeogenesis > phosphoenolpyruvate carboxykinase (1); Carbohydrate metabolism > gluconeogenesis > pyruvate orthophosphate dikinase activity (3); Carbohydrate metabolism > gluconeogenesis > cytosolic fructose-1,6-bisphosphatase (1)

Carbohydrate metabolism > gluconeogenesis > phosphoenolpyruvate carboxykinase (1):
- CHLRE_02g141400v5 (uncharacterized protein)

Carbohydrate metabolism > gluconeogenesis > pyruvate orthophosphate dikinase activity (3):
CHLRE_10g424750v5, CHLRE_17g734548v5, CHLRE_12g514600v5

Carbohydrate metabolism > gluconeogenesis > cytosolic fructose-1,6-bisphosphatase (1):
- CHLRE_12g510650v5 (uncharacterized protein)
